L-threonine biosynthesis in Porphyromonas catoniae ATCC 51270

Class: Amino-acid biosynthesis. Proteins placed by automatic annotation (unreviewed entries).

Sub-pathway: L-threonine from L-aspartate
Step 1 of 5: aspartate kinase (EC 2.7.2.4). Genes: HMPREF0636_0381 (Z4WQQ0)
  L-aspartate + ATP = 4-phospho-L-aspartate + ADP [RHEA:23776]
Step 2 of 5: aspartate-semialdehyde dehydrogenase (EC 1.2.1.11). Genes: asd (HMPREF0636_1281, Z4WUT3)
  L-aspartate 4-semialdehyde + phosphate + NADP(+) = 4-phospho-L-aspartate + NADPH + H(+) [RHEA:24284]
